CRISPR-Cas system in Thermodesulfovibrio yellowstonii DSM 11347

Genome GCF_000020985.1 (Other_Bacteria); 18 of 46 orthologous groups present.

- Cas3, CRISPR-Cas type I system-associated endonuclease/helicase Cas3 (COG1203): THEYE_RS05400 (WP_012545630.1, 543 aa), THEYE_RS10060 (WP_012544994.1, 728 aa)
- Csm5, CRISPR-Cas system type III CSM-effector complex subunit Csm5, RAMP superfamily Cas7 group (COG1332): THEYE_RS00310 (WP_012546824.1, 383 aa), THEYE_RS03165 (WP_012546605.1, 361 aa)
- Cmr4, CRISPR-Cas system type III CMR-effector complex subunit Cmr4, RAMP superfamily Cas7 group (COG1336): THEYE_RS05425 (WP_012546538.1, 314 aa)
- Csm3, CRISPR-Cas system type III CSM-effector complex subunit Csm3, RAMP superfamily Cas7 group (COG1337): THEYE_RS00300 (WP_012545354.1, 261 aa), THEYE_RS03155 (WP_012545508.1, 244 aa)
- Cas2, CRISPR/Cas system-associated endoribonuclease Cas2 (COG1343): THEYE_RS03195 (WP_012545199.1, 92 aa), THEYE_RS03210 (WP_012546007.1, 91 aa), THEYE_RS05470 (WP_021013193.1, 87 aa), THEYE_RS10040 (WP_012546411.1, 88 aa)
- Cas10, CRISPR/Cas system-associated protein Cas10, large subunit of type III CRISPR-Cas systems, contains HD superfamily nuclease domain (COG1353): THEYE_RS00290 (WP_012545181.1, 769 aa), THEYE_RS03145 (WP_012545463.1, 861 aa)
- Csm2, CRISPR-Cas system type III CSM-effector complex small subunit Csm2 (COG1421): THEYE_RS00295 (WP_012546625.1, 149 aa), THEYE_RS03150 (WP_012546668.1, 143 aa)
- Cas4, CRISPR/Cas system-associated exonuclease Cas4, RecB family (COG1468): THEYE_RS05460 (WP_012546197.1, 167 aa), THEYE_RS10050 (WP_012545751.1, 173 aa)
- Cas1, CRISPR-Cas system-associated integrase Cas1 (COG1518): THEYE_RS03200 (WP_012546247.1, 318 aa), THEYE_RS03205 (WP_012546877.1, 272 aa), THEYE_RS05465 (WP_012545370.1, 330 aa), THEYE_RS10045 (WP_012545291.1, 325 aa)
- Csm4, CRISPR-Cas system type III CSM-effector complex subunit Csm4, RAMP superfamily Cas5 group (COG1567): THEYE_RS00305 (WP_012546537.1, 327 aa), THEYE_RS03160 (WP_012546365.1, 304 aa)
- Cas6, CRISPR/Cas system endoribonuclease Cas6, RAMP superfamily (COG1583): THEYE_RS05395 (WP_012545251.1, 244 aa), THEYE_RS10080 (WP_012546265.1, 262 aa)
- Cmr6, CRISPR/Cas system CMR subunit Cmr6, Cas7 group, RAMP superfamily (COG1604): THEYE_RS05415 (WP_012546434.1, 363 aa)
- Cas5, CRISPR/Cas system-associated protein Cas5, RAMP superfamily (COG1688): THEYE_RS05455 (WP_012545301.1, 257 aa), THEYE_RS10065 (WP_012546885.1, 239 aa)
- Cas7, CRISPR-Cas system type I effector complex subunit Cas7,  RAMP superfamily (COG1857): THEYE_RS05450 (WP_012546660.1, 330 aa), THEYE_RS10070 (WP_012544921.1, 299 aa)
- Cas3, CRISPR/Cas system-associated endonuclease Cas3-HD (COG2254): THEYE_RS05405 (WP_012546870.1, 241 aa)
- Csa3, CRISPR-associated protein Csa3, CARF domain (COG3415): THEYE_RS06020 (WP_012546271.1, 197 aa)
- Cas6a, CRISPR/Cas system endoribonuclease Cas6, RAMP superfamily (COG5551): THEYE_RS00330 (WP_012545643.1, 312 aa), THEYE_RS03170 (WP_012545702.1, 298 aa)
- Cas8b2, CRISPR-Cas system type I-B effector complex large subunit Cas8b2 (COG5939): THEYE_RS10075 (WP_012546150.1, 554 aa)
Not found in this genome: Cmr1 (COG1367), Csx1 (COG1517), Cmr3 (COG1769), Cmr5 (COG3337), Cas9 (COG3513), Cas7 (COG3649), Csm6 (COG4006), Cas4 (COG4343), Cas10d (COG5930), Cas12a (COG5931), Cas3f (COG5932), Cas5f (COG5933), Cas6e (COG5934), Cas6f (COG5935), Cas7f (COG5936), Cas8a4 (COG5937), Cas8b1 (COG5938), Cas8b3 (COG5940), Cas8c (COG5941), Cas8e (COG5942), Cas8f (COG5943), Cas8g1 (COG5944), Csb1gr7 (COG5945), Csb5gr5 (COG5946), Csc1gr5 (COG5947), Csc2gr7 (COG5948), Cse2gr11 (COG5949), Csx10gr5 (COG5950)
